A KEGG organism pathway
Organism: Brucella abortus 2308 (Prokaryotes > Bacteria > Alphaproteobacteria > Brucella)
Projected from a reference pathway through KEGG orthologs, so not all of it need apply to this organism.

[Reaction sequence 1]
1. Acetyl-CoA + Oxaloacetate <=> Citrate. Citrate + CoA <=> Acetyl-CoA + H2O + Oxaloacetate (R00351, EC 2.3.3.1). Catalysed by citrate synthase: gltA (BAB1_1170).
2. Citrate <=> Isocitrate. Citrate <=> cis-Aconitate + H2O (R01325, EC 4.2.1.3). Catalysed by aconitate hydratase: BAB1_0090. Then: Isocitrate <=> cis-Aconitate + H2O (R01900, EC 4.2.1.3). Catalysed by aconitate hydratase: BAB1_0090. Alternatively: Citrate <=> Isocitrate (R01324, EC 4.2.1.3). Catalysed by aconitate hydratase: BAB1_0090.
3. Isocitrate => 2-Oxoglutarate. Isocitrate + NADP+ <=> Oxalosuccinate + NADPH + H+ (R01899, EC 1.1.1.42). Catalysed by isocitrate dehydrogenase: BAB1_1221. Then: Oxalosuccinate <=> 2-Oxoglutarate + CO2 (R00268, EC 1.1.1.42). Catalysed by isocitrate dehydrogenase: BAB1_1221. Alternatively: Isocitrate + NADP+ <=> 2-Oxoglutarate + CO2 + NADPH + H+ (R00267, EC 1.1.1.42). Catalysed by isocitrate dehydrogenase: BAB1_1221.
4. 2-Oxoglutarate + Enzyme N6-(lipoyl)lysine => [Dihydrolipoyllysine-residue succinyltransferase] S-succinyldihydrolipoyllysine. 2-Oxoglutarate + Thiamin diphosphate <=> 3-Carboxy-1-hydroxypropyl-ThPP + CO2 (R00621, EC 1.2.4.2). Catalysed by 2-oxoglutarate dehydrogenase E1 component: sucA (BAB1_1923). Then: 3-Carboxy-1-hydroxypropyl-ThPP + Enzyme N6-(lipoyl)lysine <=> [Dihydrolipoyllysine-residue succinyltransferase] S-succinyldihydrolipoyllysine + Thiamin diphosphate (R03316, EC 1.2.4.2). Catalysed by 2-oxoglutarate dehydrogenase E1 component: sucA. Alternatively: 2-Oxoglutarate + Enzyme N6-(lipoyl)lysine <=> [Dihydrolipoyllysine-residue succinyltransferase] S-succinyldihydrolipoyllysine + CO2 (R01700, EC 1.2.4.2). Catalysed by 2-oxoglutarate dehydrogenase E1 component: sucA.
5. [Dihydrolipoyllysine-residue succinyltransferase] S-succinyldihydrolipoyllysine <=> Succinyl-CoA + Enzyme N6-(dihydrolipoyl)lysine. Succinyl-CoA + Enzyme N6-(dihydrolipoyl)lysine <=> CoA + [Dihydrolipoyllysine-residue succinyltransferase] S-succinyldihydrolipoyllysine (R02570, EC 2.3.1.61). Catalysed by 2-oxoglutarate dehydrogenase E2 component (dihydrolipoamide succinyltransferase): sucB (BAB1_1922).
6. Enzyme N6-(dihydrolipoyl)lysine <=> Enzyme N6-(lipoyl)lysine. Enzyme N6-(dihydrolipoyl)lysine + NAD+ <=> Enzyme N6-(lipoyl)lysine + NADH + H+ (R07618, EC 1.8.1.4). Catalysed by dihydrolipoyl dehydrogenase: BAB1_1149, lpdA-2 (BAB1_1918), lpdA-3 (BAB2_0712).
7. Succinyl-CoA <=> Succinate. ATP + Succinate + CoA <=> ADP + Orthophosphate + Succinyl-CoA (R00405, EC 6.2.1.5). Catalysed by succinyl-CoA synthetase alpha subunit: BAB1_1925; succinyl-CoA synthetase beta subunit: sucC (BAB1_1926). Alternatively: Succinyl-CoA + Acetate <=> Acetyl-CoA + Succinate (R10343, EC 2.8.3.18). Catalysed by succinyl-CoA:acetate CoA-transferase: BAB1_1077.
8. Succinate <=> Fumarate. Quinone + Succinate <=> Hydroquinone + Fumarate (R02164, EC 1.3.5.1). Catalysed by succinate dehydrogenase flavoprotein subunit: BAB1_1901; succinate dehydrogenase iron-sulfur subunit: BAB1_1900; succinate dehydrogenase cytochrome b subunit: sdhC (BAB1_1903); succinate dehydrogenase membrane anchor subunit: BAB1_1902.
9. Fumarate <=> (S)-Malate. (S)-Malate <=> Fumarate + H2O (R01082, EC 4.2.1.2). Catalysed by fumarate hydratase, class I: BAB1_0977; fumarate hydratase, class II: fumC (BAB2_0186).
10. (S)-Malate <=> Oxaloacetate. (S)-Malate + NAD+ <=> Oxaloacetate + NADH + H+ (R00342, EC 1.1.1.37). Catalysed by malate dehydrogenase: mdh (BAB1_1927).

[Reaction sequence 2]
1. Pyruvate + Thiamin diphosphate => 2-(alpha-Hydroxyethyl)thiamine diphosphate. Pyruvate + Thiamin diphosphate <=> 2-(alpha-Hydroxyethyl)thiamine diphosphate + CO2 (R00014, EC 1.2.4.1). Catalysed by pyruvate dehydrogenase E1 component subunit alpha: BAB1_1152; pyruvate dehydrogenase E1 component subunit beta: BAB1_1151.
2. 2-(alpha-Hydroxyethyl)thiamine diphosphate + Enzyme N6-(lipoyl)lysine <=> [Dihydrolipoyllysine-residue acetyltransferase] S-acetyldihydrolipoyllysine + Thiamin diphosphate (R03270, EC 1.2.4.1). Catalysed by pyruvate dehydrogenase E1 component subunit alpha: BAB1_1152; pyruvate dehydrogenase E1 component subunit beta: BAB1_1151.
3. [Dihydrolipoyllysine-residue acetyltransferase] S-acetyldihydrolipoyllysine <=> Acetyl-CoA + Enzyme N6-(dihydrolipoyl)lysine. Acetyl-CoA + Enzyme N6-(dihydrolipoyl)lysine <=> CoA + [Dihydrolipoyllysine-residue acetyltransferase] S-acetyldihydrolipoyllysine (R02569, EC 2.3.1.12). Catalysed by pyruvate dehydrogenase E2 component (dihydrolipoyllysine-residue acetyltransferase): aceF (BAB1_1150), BAB2_0032.
Alternative to steps 1-3: Pyruvate => Acetyl-CoA. Pyruvate + CoA + NAD+ <=> Acetyl-CoA + CO2 + NADH + H+ (R00209, EC 1.2.1.104). Catalysed by pyruvate dehydrogenase E1 component subunit alpha: BAB1_1152; pyruvate dehydrogenase E1 component subunit beta: BAB1_1151; dihydrolipoyl dehydrogenase: BAB1_1149, lpdA-2, lpdA-3; pyruvate dehydrogenase E2 component (dihydrolipoyllysine-residue acetyltransferase): aceF, BAB2_0032.
4. Enzyme N6-(dihydrolipoyl)lysine <=> Enzyme N6-(lipoyl)lysine. Reaction R07618 (BAB1_1149, lpdA-2, lpdA-3), as in step 6 of reaction sequence 1.

[Further reactions]
Pyruvate => Oxaloacetate. ATP + Pyruvate + HCO3- <=> ADP + Orthophosphate + Oxaloacetate (R00344, EC 6.4.1.1). Catalysed by pyruvate carboxylase: pyc (BAB1_1791).

[Compounds on the reference map, across all species]
Pyruvate; Acetyl-CoA; 2-Oxoglutarate; Oxaloacetate; Succinate; Thiamin diphosphate; Phosphoenolpyruvate; Succinyl-CoA; Fumarate; (S)-Malate; Citrate; Isocitrate; cis-Aconitate; 2-(alpha-Hydroxyethyl)thiamine diphosphate; Oxalosuccinate; 3-Carboxy-1-hydroxypropyl-ThPP; Enzyme N6-(lipoyl)lysine; Enzyme N6-(dihydrolipoyl)lysine; [Dihydrolipoyllysine-residue succinyltransferase] S-succinyldihydrolipoyllysine; [Dihydrolipoyllysine-residue acetyltransferase] S-acetyldihydrolipoyllysine

The pathway described above: Citrate cycle (TCA cycle) - Brucella abortus 2308
KEGG pathway bmf00020
Class: Metabolism > Carbohydrate metabolism

The citrate cycle (TCA cycle, Krebs cycle) is an important aerobic pathway for the final steps of the oxidation of carbohydrates and fatty acids. The cycle starts with acetyl-CoA, the activated form of acetate, derived from glycolysis and pyruvate oxidation for carbohydrates and from beta oxidation of fatty acids. The two-carbon acetyl group in acetyl-CoA is transferred to the four-carbon compound of oxaloacetate to form the six-carbon compound of citrate. In a series of reactions two carbons in citrate are oxidized to CO2 and the reaction pathway supplies NADH for use in the oxidative phosphorylation and other metabolic processes. The pathway also supplies important precursor metabolites including 2-oxoglutarate. At the end of the cycle the remaining four-carbon part is transformed back to oxaloacetate. According to the genome sequence data, many organisms seem to lack genes for the full cycle, but contain genes for specific segments.

[Modules complete in this genome]
Citrate cycle, first carbon oxidation, oxaloacetate => 2-oxoglutarate (M00010)
Citrate cycle, second carbon oxidation, 2-oxoglutarate => oxaloacetate (M00011)
Citrate cycle (TCA cycle, Krebs cycle) (M00009)
Pyruvate oxidation, pyruvate => acetyl-CoA (M00307)

[Related pathways]
Glycolysis / Gluconeogenesis; Ascorbate and aldarate metabolism; Fatty acid biosynthesis; Fatty acid degradation; Oxidative phosphorylation; Arginine biosynthesis; Alanine, aspartate and glutamate metabolism; Valine, leucine and isoleucine degradation; Tyrosine metabolism; D-Amino acid metabolism; Glyoxylate and dicarboxylate metabolism
